EMBL GEMs Rubritalea marina DSM 17716: Citric Acid Cycle
Organism: Rubritalea marina DSM 17716
13 reactions and 13 genes.
The model file names no subsystems; reactions are grouped by the subsystem or pathway that their identifiers have in BiGG, VMH, KEGG or MetaCyc, so a group may be only a fragment of its pathway.

reaction | equation | compartment | EC | gene rule | PMID
AKGDb: Oxoglutarate dehydrogenase (dihydrolipoamide S-succinyltransferase) | CoA + S Succinyldihydrolipoamide => Succinyl-CoA + Dihydrolipoamide | cytosol | 2.3.1.61 | - | -
SUCOAS: Succinyl-CoA synthetase (ADP-forming) | ATP + CoA + Succinate <=> ADP + Phosphate + Succinyl-CoA | cytosol | 6.2.1.5 | WP_018969554.1 and WP_018969555.1 | -
FUM: Fumarase | Fumarate + H2O <=> L-Malate | cytosol | 4.2.1.2 | WP_018971092.1 | -
MDH: Malate dehydrogenase | L-Malate + NAD+ <=> H+ + NADH + Oxaloacetate | cytosol | 1.1.1.37 | WP_018970340.1 or WP_026292864.1 | -
CS: Citrate synthase | Acetyl-CoA + H2O + Oxaloacetate => Citrate + CoA + H+ | cytosol | 2.3.3.3 | WP_018971157.1 | -
ACONT: Aconitase | Citrate <=> Isocitrate | cytosol | 4.2.1.3 | WP_018968790.1 | -
ACONTb: Aconitase (half-reaction B, Isocitrate hydro-lyase) | Cis-Aconitate + H2O <=> Isocitrate | cytosol | 4.2.1.3 | WP_018968790.1 | -
ICDHyr: Isocitrate dehydrogenase (NADP) | Isocitrate + NADP+ <=> 2-Oxoglutarate + CO2 + NADPH | cytosol | 1.1.1.42 | WP_018969301.1 | -
AKGDH: 2-Oxogluterate dehydrogenase | 2-Oxoglutarate + CoA + NAD+ => CO2 + NADH + Succinyl-CoA | cytosol | 2.3.1.61 | WP_018968758.1 and WP_018968759.1 and WP_018970206.1 | -
OXGDC: 2 oxoglutarate decarboxylase | 2-Oxoglutarate + H+ => CO2 + Succinic semialdehyde | cytosol | 4.1.1.71 | WP_018970568.1 | -
ACONTa: Aconitase (half-reaction A, Citrate hydro-lyase) | Citrate <=> Cis-Aconitate + H2O | cytosol | 4.2.1.3 | WP_018968790.1 | -
MDH2: Malate dehydrogenase (ubiquinone 8 as acceptor) | L-Malate + Ubiquinone-8 => Oxaloacetate + Ubiquinol-8 | cytosol | - | WP_018970418.1 | -
MDH3: Malate dehydrogenase (menaquinone 8 as acceptor) | L-Malate + Menaquinone 8 => Menaquinol 8 + Oxaloacetate | cytosol | - | WP_018970418.1 | -

Genes: WP_018968790.1, WP_018968758.1, WP_018968759.1, WP_018970206.1, WP_018971157.1, WP_018971092.1, WP_018969301.1, WP_018970340.1, WP_026292864.1, WP_018970418.1, WP_018970568.1, WP_018969554.1, WP_018969555.1